Pathway: MAPK signaling pathway - Ictidomys tridecemlineatus (thirteen-lined ground squirrel)
KEGG pathway iti04010
Organism: Ictidomys tridecemlineatus (thirteen-lined ground squirrel) (Eukaryotes > Animals > Mammals > Rodents)
Derived from the reference map by orthology, which does not show that the pathway is active here.
Class: Environmental Information Processing > Signal transduction

The mitogen-activated protein kinase (MAPK) cascade is a highly conserved module that is involved in various cellular functions, including cell proliferation, differentiation and migration. Mammals express at least four distinctly regulated groups of MAPKs, extracellular signal-related kinases (ERK)-1/2, Jun amino-terminal kinases (JNK1/2/3), p38 proteins (p38alpha/beta/gamma/delta) and ERK5, that are activated by specific MAPKKs: MEK1/2 for ERK1/2, MKK3/6 for the p38, MKK4/7 (JNKK1/2) for the JNKs, and MEK5 for ERK5. Each MAPKK, however, can be activated by more than one MAPKKK, increasing the complexity and diversity of MAPK signalling. Presumably each MAPKKK confers responsiveness to distinct stimuli. For example, activation of ERK1/2 by growth factors depends on the MAPKKK c-Raf, but other MAPKKKs may activate ERK1/2 in response to pro-inflammatory stimuli.

## Interactions and regulation (reference wiring, genes placed by orthology)
- Key: -> activation, -| inhibition, => induced expression, =| repressed expression, --- binding, -+- dissociation, ..> indirect effect, -/- lost interaction, ... state change.
- 3',5'-Cyclic AMP -> Rapgef2; Prkaca/Prkacb
- Rapgef2 -> Hras group (Hras, Kras, Nras, Rras, Rras2, Mras)
- Hras group -> Braf; Raf1; Araf
- Hras group is linked to Map3k1 (relation type not given)
- Araf -> Map2k1; Map2k2 (phosphorylation)
- Map2k2 phosphorylates Mapk3/Mapk1
- Mapk3/Mapk1 --- Lamtor3
- Mapk3/Mapk1 phosphorylates Mapt, Stmn1, Pla2g4b group (Pla2g4b, Pla2g4d, Pla2g4a, Pla2g4e, Pla2g4f, Pla2g4c), Mknk1/Mknk2, Rps6ka1 group (Rps6ka1, Rps6ka6, Rps6ka2, Rps6ka3), Elk1, Elk4 and the complex of Myc + Max/101954385 [MAX]
- Lamtor3 --- Map2k1; Map2k2
- Map2k1 phosphorylates Mapk3/Mapk1
- Rps6ka1 group phosphorylates Atf4/101958119 [ATF4]
- Mknk1/Mknk2 phosphorylates Atf4/101958119 [ATF4]
- Raf1 phosphorylates Map2k1 and Map2k2
- Braf phosphorylates Map2k1 and Map2k2
- Map3k1 phosphorylates Chuk/Ikbkb/Ikbkg, Map2k4, Map2k1 and Map2k2
- Chuk/Ikbkb/Ikbkg ..> Nfkb1 group (Nfkb1, Nfkb2, Rela, Relb)
- Map2k4 --- Mapk8ip3; Crk/Crkl; Flna; Arrb1/Arrb2
- Map2k4 phosphorylates Mapk8/Mapk10/Mapk9
- Mapk8ip3 --- Map3k1
- Mapk8/Mapk10/Mapk9 --- Mapk8ip3; Crk/Crkl
- Mapk8/Mapk10/Mapk9 phosphorylates Jun/Fos, Elk1 and Tp53
- Mapk8/Mapk10/Mapk9 -| Nfatc1; Nfatc3 (phosphorylation)
- Prkaca/Prkacb phosphorylates Rap1a/Rap1b/101962074 [RAP1B]
- Rap1a/Rap1b/101962074 [RAP1B] -> Braf
- Diacylglycerol -> Prkca/Prkcb/Prkcg; Prkaca/Prkacb
- Prkca/Prkcb/Prkcg phosphorylates Hras group and Raf1
- Cacna1a group (Cacna1a, Cacna1b, Cacna1c, Cacna1d, Cacna1e, Cacna1f, Cacna1g, Cacna1h, Cacna1i, Cacna1s, Cacna2d1, Cacna2d2, Cacna2d3, Cacna2d4, Cacnb1, Cacnb2, Cacnb3, Cacnb4, Cacng1, Cacng2, Cacng3, Cacng4, Cacng5, Cacng6, Cacng7, Cacng8) is linked to Rasgrf1/Rasgrf2 and Rasgrp1 group (Rasgrp1, Rasgrp2, Rasgrp3, Rasgrp4) via Calcium cation
- Rasgrp1 group -> Hras group
- Rasgrf1/Rasgrf2 -> Hras group
- Egf group (Egf, Tgfa, Ereg, Areg, Fgf1, Fgf18, Fgf8, Fgf20, Fgf4, Fgf16, Fgf6, Fgf10, Fgf3, Fgf22, Fgf17, Fgf5, Fgf7, Fgf9, Fgf19, Fgf21, Fgf23, Ngf, Bdnf, Ntf3, Ntf4, Ins, Igf1, Igf2, Pdgfa, Pdgfb, Pdgfd, Pdgfc, Csf1, Kitlg, Flt3lg, Vegfa, Vegfb, Pgf, Vegfc, Vegfd, Hgf, Angpt1, Angpt2, Angpt4, Efna2, Efna4, Efna1, Efna3, Efna5, Gdnf, Nrtn, Artn, Pspn, 101958853 [FGF], 101970905 [NTF4], 106144716 [PDGFC_D]) -> Egfr group (Egfr, Erbb2, Erbb3, Erbb4, Fgfr1, Fgfr2, Fgfr3, Fgfr4, Ngfr, Ntrk1, Ntrk2, Insr, Igf1r, Pdgfra, Pdgfrb, Csf1r, Kit, Flt3, Flt1, Flt4, Kdr, Met, Tek, Epha2, Ret, 101955809 [FLT1])
- Gna12/Gng14/Gng12 -> Rasa2
- Rasa2 -| Hras group
- Sos1/Sos2 --- Grb2
- Sos1/Sos2 -> Hras group
- Grb2 --- Egfr group
- Nf1 -| Hras group
- Rasa1 -| Hras group
- Ptprr group (Ptprr, Ptpn5, Ptpn7, Dusp3) -| Mapk3/Mapk1 (dephosphorylation)
- Dusp1 group (Dusp1, Dusp16, Dusp5, Dusp8, Dusp2, Dusp4, Dusp6, Dusp9, Dusp10) -| Mapk3/Mapk1 (dephosphorylation)
- Hspa6 group (Hspa6, Hspa8, 101955831 [HSPA1_6_8], 101956126 [HSPA1_6_8], 101956412 [HSPA1_6_8]) -| Mapk8/Mapk10/Mapk9
- Ppp3cb group (Ppp3cb, Ppp3ca, Ppp3cc, Ppp3r1, Ppp3r2) dephosphorylates Nfatc1 and Nfatc3
- the complex of Srf + Elk4 + Elk1 => Fos
- Srf --- Elk1; Elk4
- Rac1 group (Rac1, Cdc42, Rac2, Rac3, 101966144 [CDC42]) -> Map3k1; Pak1/Pak2/101967809 [PAK2]
- Pak1/Pak2/101967809 [PAK2] phosphorylates Map3k2/Map3k3
- Map4k4 phosphorylates Map3k1
- Map4k3 phosphorylates Map3k1
- Map3k9/Map3k10/Map3k21 phosphorylates Map2k7
- Map2k7 --- Mapk8ip3
- Map2k7 phosphorylates Mapk8/Mapk10/Mapk9
- Map3k8 phosphorylates Map3k14, Chuk/Ikbkb/Ikbkg, Map2k1 and Map2k2
- Map3k14 ..> Nfkb1 group
- Map3k14 phosphorylates Chuk/Ikbkb/Ikbkg
- Ppm1a -| Map2k3; Map2k7; Map2k4 (dephosphorylation)
- Map2k3 phosphorylates Mapk11 group (Mapk11, Mapk12, Mapk13, Mapk14)
- Mapk11 group phosphorylates Atf2, Elk1, Tp53, Elk4, Ddit3, Max/101954385 [MAX], Mef2c, Mapkapk5, Mapkapk2/Mapkapk3, Rps6ka5/Rps6ka4 and Cdc25b
- Rps6ka5/Rps6ka4 phosphorylates Atf4/101958119 [ATF4]
- Mapkapk2/Mapkapk3 phosphorylates Hspb1 and Atf4/101958119 [ATF4]
- Mapkapk5 phosphorylates Hspb1
- Mapk8ip1/Mapk8ip2 --- Mapk8/Mapk10/Mapk9; Map2k7; Map3k11; Map4k1
- Map4k1 phosphorylates Map3k11
- Map3k11 --- Mapk8ip3
- Map3k11 phosphorylates Map2k7
- Dusp16 group (Dusp16, Dusp5, Dusp8, Dusp2, Dusp4, Dusp9, Dusp10) -| Mapk8/Mapk10/Mapk9; Mapk11 group (dephosphorylation)
- Mecom -| Mapk8/Mapk10/Mapk9
- Tnf -> Tnfrsf1a
- Tnfrsf1a is linked to Tradd (relation type not given)
- Tradd -> Traf2
- Tradd -> Casp3/101967214 [CASP3] (indirect effect)
- Casp3/101967214 [CASP3] -> Stk4/Stk3; Pak1/Pak2/101967809 [PAK2]; Map3k1
- Traf2 -> Map4k2; Map3k5; Map3k1; Tab1
- Tab1 -> Map3k7
- Map3k7 phosphorylates Map3k14, Chuk/Ikbkb/Ikbkg, Map2k3 and Nlk
- Map3k5 phosphorylates Map2k3
- Il1a/Il1b -> Il1r1/Il1rap
- Il1r1/Il1rap -> Myd88
- Myd88 -> Irak1/Irak4
- Irak1/Irak4 -> Traf6 (indirect effect)
- Traf6 --- Tab1
- Faslg -> Fas
- Fas -> Daxx
- Daxx -> Map3k5
- Tgfb1/Tgfb2/Tgfb3 -> Tgfbr2/Tgfbr1
- Tgfbr2/Tgfbr1 -> Daxx
- Lipopolysaccharide -> Cd14
- Cd14 ..> Tab1
- Map3k12/Map3k13 phosphorylates Map2k7
- Map3k20 phosphorylates Map2k7
- Map3k6 phosphorylates Map2k3
- Akt2/Akt1/Akt3 -| Map3k5; Map2k4 (phosphorylation)
- Ptprr group -| Mapk8/Mapk10/Mapk9; Mapk11 group (dephosphorylation)
- Gadd45b/Gadd45g/Gadd45a -> Map3k4
- Map3k4 -> Map2k3 (phosphorylation)
- Tab2 --- Traf6
- Tab2 -> Map3k7
- Ecsit --- Traf6
- Taok3/Taok1/Taok2 -> Map2k3 (phosphorylation)
- Ppm1b -| Map3k7 (dephosphorylation)
- Ppp5c -| Map3k5 (dephosphorylation)
- Map2k5 phosphorylates Mapk7
- Mapk7 phosphorylates Nr4a1

## Genes
- Rasgrp1 (101954284): RAS guanyl-releasing protein 1 isoform X2 [K04350]
- 101954385: Max protein [K04453]
- Bdnf (101954451): brain-derived neurotrophic factor isoform X2 [K04355]
- Map4k2 (101954471): mitogen-activated protein kinase kinase kinase kinase 2 isoform X1 [K04414; EC 2.7.11.1]
- Ppm1b (101954530): protein phosphatase 1B isoform X1 [K04461; EC 3.1.3.16]
- Rapgef2 (101954660): rap guanine nucleotide exchange factor 2 isoform X4 [K08018]
- Fgf18 (101954667): fibroblast growth factor 18 [K04358]
- Rasgrf2 (101954676): ras-specific guanine nucleotide-releasing factor 2 isoform X1 [K12326]
- Map3k10 (101954678): mitogen-activated protein kinase kinase kinase 10 [K04418; EC 2.7.11.25]
- Rasgrp4 (101954707): RAS guanyl-releasing protein 4 isoform X1 [K12363]
- Jun (101954731): transcription factor AP-1 [K04448]
- Hspa6 (101954808): heat shock 70 kDa protein 6 [K03283]
- Mapkapk3 (101954915): MAP kinase-activated protein kinase 3 isoform X1 [K04444; EC 2.7.11.1]
- Mknk1 (101954956): LOW QUALITY PROTEIN: MAP kinase-interacting serine/threonine-protein kinase 1 [K04372; EC 2.7.11.1]
- Map4k1 (101954974): mitogen-activated protein kinase kinase kinase kinase 1 isoform X5 [K04408; EC 2.7.11.1]
- Prkcb (101954994): protein kinase C beta type [K19662; EC 2.7.11.13]
- Pdgfd (101955098): platelet-derived growth factor D isoform X1 [K05450]
- Chuk (101955124): inhibitor of nuclear factor kappa-B kinase subunit alpha [K04467; EC 2.7.11.10]
- Ikbkg (101955264): NF-kappa-B essential modulator isoform X5 [K07210]
- Cacng3 (101955287): voltage-dependent calcium channel gamma-3 subunit [K04868]
- Rela (101955316): transcription factor p65 [K04735]
- Stk4 (101955383): serine/threonine-protein kinase 4 isoform X1 [K04411]
- Vegfc (101955384): vascular endothelial growth factor C [K05449]
- Pla2g4b (101955436): cytosolic phospholipase A2 beta isoform X1 [K16342; EC 3.1.1.4]
- Akt2 (101955522): RAC-beta serine/threonine-protein kinase [K04456; EC 2.7.11.1]
- Crk (101955681): adapter molecule crk isoform X1 [K04438]
- Fgf8 (101955806): fibroblast growth factor 8 isoform X3 [K04358]
- 101955809: vascular endothelial growth factor receptor kdr-like [K05096; EC 2.7.10.1]
- 101955831: heat shock 70kDa protein 1/6/8 [K03283]
- Map3k20 (101955966): mitogen-activated protein kinase kinase kinase 20 isoform X1 [K04424; EC 2.7.11.25]
- Fgf1 (101956072): fibroblast growth factor 1 isoform X1 [K18496]
- 101956126: heat shock 70kDa protein 1/6/8 [K03283]
- Arrb1 (101956155): beta-arrestin-1 isoform X3 [K04439]
- Cacng1 (101956179): voltage-dependent calcium channel gamma-1 subunit [K04866]
- Nrtn (101956286): neurturin [K25414]
- Pla2g4d (101956312): cytosolic phospholipase A2 delta isoform X2 [K16342; EC 3.1.1.4]
- Gng14 (101956398): putative guanine nucleotide-binding protein G(I)/G(S)/G(O) subunit gamma-14 [K04347]
- 101956412: heat shock 70kDa protein 1/6/8 [K03283]
- Cacng5 (101956463): voltage-dependent calcium channel gamma-5 subunit isoform X2 [K04870]
- Rps6ka1 (101956506): ribosomal protein S6 kinase alpha-1 isoform X1 [K04373; EC 2.7.11.1]
- Traf6 (101956666): TNF receptor-associated factor 6 [K03175; EC 2.3.2.27]
- Erbb3 (101956689): receptor tyrosine-protein kinase erbB-3 [K05084; EC 2.7.10.1]
- Cacna1h (101956801): voltage-dependent T-type calcium channel subunit alpha-1H isoform X3 [K04855]
- Map3k8 (101956880): mitogen-activated protein kinase kinase kinase 8 isoform X2 [K04415; EC 2.7.11.25]
- Cacna1d (101956898): voltage-dependent L-type calcium channel subunit alpha-1D isoform X14 [K04851]
- Pdgfra (101956917): platelet-derived growth factor receptor alpha [K04363; EC 2.7.10.1]
- Elk4 (101956961): ETS domain-containing protein Elk-4 [K04376]
- Nfatc1 (101956975): nuclear factor of activated T-cells, cytoplasmic 1 isoform X1 [K04446]
- Myc (101957086): myc proto-oncogene protein [K04377]
- Map3k1 (101957205): mitogen-activated protein kinase kinase kinase 1 [K04416; EC 2.7.11.25]
- Kit (101957209): mast/stem cell growth factor receptor Kit isoform X4 [K05091; EC 2.7.10.1]
- Rps6ka4 (101957266): ribosomal protein S6 kinase alpha-4 isoform X1 [K16510; EC 2.7.11.1]
- Mapk3 (101957333): mitogen-activated protein kinase 3 [K04371; EC 2.7.11.24]
- Ikbkb (101957398): inhibitor of nuclear factor kappa-B kinase subunit beta isoform X1 [K07209; EC 2.7.11.10]
- Angpt1 (101957564): angiopoietin-1 isoform X1 [K05465]
- Fgfr2 (101957687): fibroblast growth factor receptor 2 [K05093; EC 2.7.10.1]
- Tp53 (101957738): cellular tumor antigen p53 [K04451]
- Nlk (101957826): serine/threonine-protein kinase NLK isoform X2 [K04468; EC 2.7.11.24]
- Fgf20 (101957833): fibroblast growth factor 20 [K04358]
- Kdr (101957872): vascular endothelial growth factor receptor 2 isoform X1 [K05098; EC 2.7.10.1]
- Tgfbr2 (101957948): TGF-beta receptor type-2 isoform X1 [K04388; EC 2.7.11.30]
- Map3k14 (101958010): mitogen-activated protein kinase kinase kinase 14 [K04466; EC 2.7.11.25]
- 101958119: cyclic AMP-dependent transcription factor ATF-4 [K04374]
- Mknk2 (101958121): MAP kinase-interacting serine/threonine-protein kinase 2 [K04372; EC 2.7.11.1]
- Traf2 (101958428): TNF receptor-associated factor 2 isoform X6 [K03173; EC 2.3.2.27]
- Pla2g4a (101958450): cytosolic phospholipase A2 [K16342; EC 3.1.1.4]
- Map4k4 (101958528): mitogen-activated protein kinase kinase kinase kinase 4 isoform X29 [K04407; EC 2.7.11.1]
- Map3k21 (101958548): mitogen-activated protein kinase kinase kinase 21 [K17534; EC 2.7.11.25]
- Dusp16 (101958691): dual specificity protein phosphatase 16 [K04459; EC 3.1.3.16, 3.1.3.48]
- Rasgrp2 (101958796): RAS guanyl-releasing protein 2 [K12361]
- 101958853: fibroblast growth factor [K04358]
- Taok3 (101958891): serine/threonine-protein kinase TAO3 isoform X1 [K04429; EC 2.7.11.1]
- Map3k7 (101958947): mitogen-activated protein kinase kinase kinase 7 isoform X1 [K04427; EC 2.7.11.25]
- Map3k12 (101958948): mitogen-activated protein kinase kinase kinase 12 isoform X1 [K04423; EC 2.7.11.25]
- Cdc42 (101959100): cell division control protein 42 homolog isoform X2 [K04393]
- Artn (101959193): artemin [K25415]
- Map3k9 (101959311): mitogen-activated protein kinase kinase kinase 9 isoform X1 [K04417; EC 2.7.11.25]
- Grb2 (101959359): growth factor receptor-bound protein 2 [K04364]
- Fos (101959407): proto-oncogene c-Fos [K04379]
- Pspn (101959440): persephin [K25416]
- Gdnf (101959621): glial cell line-derived neurotrophic factor isoform X2 [K05452]
- Cacnb2 (101959710): voltage-dependent L-type calcium channel subunit beta-2 isoform X5 [K04863]
- Il1a (101959879): interleukin-1 alpha isoform X1 [K04383]
- Hras (101959985): GTPase HRas isoform X2 [K02833]
- Map4k3 (101960092): mitogen-activated protein kinase kinase kinase kinase 3 isoform X5 [K04406; EC 2.7.11.1]
- Cacna2d4 (101960125): voltage-dependent calcium channel subunit alpha-2/delta-4 isoform X1 [K04861]
- Flt3lg (101960134): fms-related tyrosine kinase 3 ligand isoform X3 [K05454]
- Vegfb (101960211): vascular endothelial growth factor B [K16858]
- Atf2 (101960285): LOW QUALITY PROTEIN: cyclic AMP-dependent transcription factor ATF-2 [K04450]
- Ppp3r1 (101960354): calcineurin subunit B type 1 isoform X2 [K06268]
- Rac3 (101960404): ras-related C3 botulinum toxin substrate 3 [K07861]
- Cacna1c (101960408): voltage-dependent L-type calcium channel subunit alpha-1C isoform X1 [K04850]
- Flt3 (101960429): receptor-type tyrosine-protein kinase FLT3 isoform X1 [K05092; EC 2.7.10.1]
- Map2k3 (101960440): dual specificity mitogen-activated protein kinase kinase 3 isoform X1 [K04432; EC 2.7.12.2]
- Araf (101960571): serine/threonine-protein kinase A-Raf isoform X2 [K08845; EC 2.7.11.1]
- Fas (101960630): tumor necrosis factor receptor superfamily member 6 [K04390]
- Igf1r (101960744): insulin-like growth factor 1 receptor isoform X1 [K05087; EC 2.7.10.1]
- Sos1 (101960867): son of sevenless homolog 1 isoform X1 [K03099]
- Cacna1a (101960999): voltage-dependent calcium channel P/Q type alpha-1A [K04344]
- Ntrk1 (101961072): high affinity nerve growth factor receptor [K03176; EC 2.7.10.1]
- Flt1 (101961192): vascular endothelial growth factor receptor 1 [K05096; EC 2.7.10.1]
- Map3k6 (101961197): mitogen-activated protein kinase kinase kinase 6 isoform X2 [K04425; EC 2.7.11.25]
- Rasa1 (101961289): ras GTPase-activating protein 1 [K04352]
- Rras (101961291): ras-related protein R-Ras [K07829]
- Ptpn5 (101961347): tyrosine-protein phosphatase non-receptor type 5 isoform X1 [K18018; EC 3.1.3.48]
- Rap1a (101961381): ras-related protein Rap-1A isoform X1 [K04353]
- Egfr (101961479): epidermal growth factor receptor isoform X1 [K04361; EC 2.7.10.1]
- Pgf (101961610): placenta growth factor isoform X1 [K16859]
- Tgfb3 (101961791): transforming growth factor beta-3 proprotein [K13377]
- Atf4 (101961798): cyclic AMP-dependent transcription factor ATF-4 [K04374]
- Il1r1 (101961871): interleukin-1 receptor type 1 [K04386]
- Elk1 (101961905): ETS domain-containing protein Elk-1 isoform X2 [K04375]
- Rasa2 (101961915): ras GTPase-activating protein 2 [K08053]
- Vegfd (101961937): vascular endothelial growth factor D [K05449]
- Dusp5 (101961968): LOW QUALITY PROTEIN: dual specificity protein phosphatase 5 [K04459; EC 3.1.3.16, 3.1.3.48]
- Cacnb1 (101961975): voltage-dependent L-type calcium channel subunit beta-1 isoform X2 [K04862]
- Mapk8ip1 (101962015): C-Jun-amino-terminal kinase-interacting protein 1 isoform X1 [K04434]
- Fgf4 (101962025): fibroblast growth factor 4 [K04358]
- 101962074: Ras-related protein Rap-1B [K07836]
- Mapt (101962404): microtubule-associated protein tau isoform X1 [K04380]
- Gadd45b (101962416): growth arrest and DNA damage-inducible protein GADD45 beta [K04402]
- Areg (101962502): amphiregulin [K09782]
- Tab1 (101962653): TGF-beta-activated kinase 1 and MAP3K7-binding protein 1 isoform X3 [K04403]
- Ereg (101962780): proepiregulin [K09784]
- Cacna2d3 (101962799): voltage-dependent calcium channel subunit alpha-2/delta-3 [K04860]
- Cacna1i (101962842): voltage-dependent T-type calcium channel subunit alpha-1I [K04856]
- Mef2c (101962895): myocyte-specific enhancer factor 2C isoform X3 [K04454]
- Sos2 (101963124): son of sevenless homolog 2 [K03099]
- Prkaca (101963269): cAMP-dependent protein kinase catalytic subunit alpha [K04345; EC 2.7.11.11]
- Rasgrf1 (101963358): ras-specific guanine nucleotide-releasing factor 1 [K04349]
- Mapk8 (101963371): mitogen-activated protein kinase 8 isoform X2 [K04440; EC 2.7.11.24]
- Pdgfb (101963400): platelet-derived growth factor subunit B [K17386]
- Mapk11 (101963453): mitogen-activated protein kinase 11 [K04441; EC 2.7.11.24]
- Insr (101963540): insulin receptor [K04527; EC 2.7.10.1]
- Il1b (101963670): interleukin-1 beta [K04519]
- Cacna1s (101963720): voltage-dependent L-type calcium channel subunit alpha-1S [K04857]
- Mapk12 (101963744): mitogen-activated protein kinase 12 isoform X1 [K04441; EC 2.7.11.24]
- Rac1 (101963776): ras-related C3 botulinum toxin substrate 1 [K04392]
- Pdgfa (101963872): platelet-derived growth factor subunit A isoform X2 [K04359]
- Dusp8 (101963881): dual specificity protein phosphatase 8 [K04459; EC 3.1.3.16, 3.1.3.48]
- Fgfr4 (101963929): fibroblast growth factor receptor 4 isoform X1 [K05095; EC 2.7.10.1]
- Kras (101964114): GTPase KRas isoform X1 [K07827]
- Efna2 (101964126): ephrin-A2 [K05462]
- Efna4 (101964304): ephrin-A4 [K05462]
- Ptprr (101964395): receptor-type tyrosine-protein phosphatase R isoform X1 [K04458; EC 3.1.3.48]
- Pdgfrb (101964547): platelet-derived growth factor receptor beta isoform X2 [K05089; EC 2.7.10.1]
- Prkcg (101964638): protein kinase C gamma type [K19663; EC 2.7.11.13]
- Hspb1 (101964669): heat shock protein beta-1 [K04455]
- Dusp9 (101964723): dual specificity protein phosphatase 9 [K18498; EC 3.1.3.16, 3.1.3.48]
- Efna1 (101964766): ephrin-A1 [K05462]
- Csf1r (101964841): macrophage colony-stimulating factor 1 receptor isoform X2 [K05090; EC 2.7.10.1]
- Tnf (101964913): tumor necrosis factor [K03156]
- Pak1 (101965040): serine/threonine-protein kinase PAK 1 isoform X1 [K04409; EC 2.7.11.1]
- Mapk13 (101965101): mitogen-activated protein kinase 13 isoform X2 [K04441; EC 2.7.11.24]
- Faslg (101965108): tumor necrosis factor ligand superfamily member 6 [K04389]
- Nfatc3 (101965203): nuclear factor of activated T-cells, cytoplasmic 3 isoform X1 [K17333]
- Cacng7 (101965330): voltage-dependent calcium channel gamma-7 subunit isoform X2 [K04872]
- Mapk14 (101965394): mitogen-activated protein kinase 14 isoform X1 [K04441; EC 2.7.11.24]
- Ret (101965571): proto-oncogene tyrosine-protein kinase receptor Ret [K05126; EC 2.7.10.1]
- Cacng6 (101965625): voltage-dependent calcium channel gamma-6 subunit [K04871]
- Tnfrsf1a (101965886): tumor necrosis factor receptor superfamily member 1A isoform X3 [K03158]
- Dusp1 (101966058): dual specificity protein phosphatase 1 [K21278; EC 3.1.3.16, 3.1.3.48]
- 101966144: cell division control protein 42 [K04393]
- Ins (101966207): insulin precursor [K04526]
- Fgf16 (101966264): fibroblast growth factor 16 [K04358]
- Nr4a1 (101966419): nuclear receptor subfamily 4 group A member 1 [K04465]
- Igf2 (101966501): insulin-like growth factor II isoform X2 [K13769]
- Mapkapk2 (101966624): MAP kinase-activated protein kinase 2 [K04443; EC 2.7.11.1]
- Mecom (101966737): histone-lysine N-methyltransferase MECOM isoform X4 [K04462; EC 2.1.1.367]
- Map3k4 (101966874): mitogen-activated protein kinase kinase kinase 4 isoform X1 [K04428; EC 2.7.11.25]
- Erbb2 (101966876): receptor tyrosine-protein kinase erbB-2 isoform X2 [K05083; EC 2.7.10.1]
- Ngfr (101966977): tumor necrosis factor receptor superfamily member 16 [K02583]
- Cacnb3 (101967095): voltage-dependent L-type calcium channel subunit beta-3 isoform X2 [K04864]
- Gna12 (101967153): guanine nucleotide-binding protein subunit alpha-12 [K04346]
- 101967214: caspase 3 [K02187; EC 3.4.22.56]
- Ntf3 (101967335): neurotrophin-3 [K04356]
- Rps6ka5 (101967363): ribosomal protein S6 kinase alpha-5 isoform X1 [K04445; EC 2.7.11.1]
- Cacna1h (101967418): voltage-dependent calcium channel T type alpha-1H [K04855]
- Ppm1a (101967461): protein phosphatase 1A [K04457; EC 3.1.3.16]
- Cacna1b (101967513): voltage-dependent N-type calcium channel subunit alpha-1B isoform X14 [K04849]
- Fgf23 (101967598): fibroblast growth factor 23 [K22428]
- Tgfb2 (101967599): transforming growth factor beta-2 proprotein isoform X2 [K13376]
- Map3k11 (101967688): mitogen-activated protein kinase kinase kinase 11 isoform X1 [K04419; EC 2.7.11.25]
- Prkacb (101967689): cAMP-dependent protein kinase catalytic subunit beta isoform X1 [K04345; EC 2.7.11.11]
- 101967809: LOW QUALITY PROTEIN: serine/threonine-protein kinase PAK 2-like [K04410; EC 2.7.11.1]
- Fgf6 (101967887): fibroblast growth factor 6 [K04358]
- Fgf10 (101968098): fibroblast growth factor 10 [K04358]
- Rps6ka6 (101968140): ribosomal protein S6 kinase alpha-6 isoform X1 [K04373; EC 2.7.11.1]
- Erbb4 (101968259): receptor tyrosine-protein kinase erbB-4 isoform X1 [K05085; EC 2.7.10.1]
- Dusp3 (101968542): dual specificity protein phosphatase 3 [K17614; EC 3.1.3.16, 3.1.3.48]
- Mapkapk5 (101968547): MAP kinase-activated protein kinase 5 isoform X1 [K04442; EC 2.7.11.1]
- Relb (101968685): transcription factor RelB isoform X3 [K09253]
- Ntrk2 (101968856): BDNF/NT-3 growth factors receptor isoform X4 [K04360; EC 2.7.10.1]
- Igf1 (101968890): insulin-like growth factor I isoform X2 [K05459]
- Cacnb4 (101968950): voltage-dependent L-type calcium channel subunit beta-4 isoform X1 [K04865]
- Fgf3 (101969226): fibroblast growth factor 3 [K04358]
- Map3k2 (101969240): mitogen-activated protein kinase kinase kinase 2 isoform X1 [K04420; EC 2.7.11.25]
- Cdc25b (101969266): M-phase inducer phosphatase 2 isoform X1 [K05866; EC 3.1.3.48]
- Rps6ka2 (101969273): ribosomal protein S6 kinase alpha-2 isoform X3 [K04373; EC 2.7.11.1]
- Tgfa (101969278): protransforming growth factor alpha isoform X2 [K08774]
- Fgf19 (101969501): fibroblast growth factor 19 [K22603]
- Tab2 (101969559): TGF-beta-activated kinase 1 and MAP3K7-binding protein 2 isoform X1 [K04404]
- Rap1b (101969595): ras-related protein Rap-1b [K07836]
- Mras (101969684): ras-related protein M-Ras isoform X1 [K07831]
- Fgf22 (101969789): fibroblast growth factor 22 isoform X3 [K04358]
- Akt1 (101969987): RAC-alpha serine/threonine-protein kinase isoform X1 [K04456; EC 2.7.11.1]
- Tgfb1 (101969993): transforming growth factor beta-1 proprotein [K13375]
- Dusp2 (101970017): dual specificity protein phosphatase 2 [K04459; EC 3.1.3.16, 3.1.3.48]
- Cacng4 (101970171): voltage-dependent calcium channel gamma-4 subunit [K04869]
- Ppp3cb (101970348): serine/threonine-protein phosphatase 2B catalytic subunit beta isoform isoform X8 [K04348; EC 3.1.3.16]
- Taok1 (101970356): serine/threonine-protein kinase TAO1 [K04429; EC 2.7.11.1]
- Prkca (101970466): protein kinase C alpha type [K02677; EC 2.7.11.13]
- Csf1 (101970499): macrophage colony-stimulating factor 1 [K05453]
- Tgfbr1 (101970645): TGF-beta receptor type-1 isoform X2 [K04674; EC 2.7.11.30]
- Nf1 (101970651): LOW QUALITY PROTEIN: neurofibromin [K08052]
- Mapk1 (101970679): mitogen-activated protein kinase 1 [K04371; EC 2.7.11.24]
- Epha2 (101970700): ephrin type-A receptor 2 [K05103; EC 2.7.10.1]
- Ptpn7 (101970756): tyrosine-protein phosphatase non-receptor type 7 isoform X1 [K18019; EC 3.1.3.48]
- 101970905: neurotrophin 4 [K12457]
- Map3k3 (101970931): mitogen-activated protein kinase kinase kinase 3 isoform X1 [K04421; EC 2.7.11.25]
- Mapk7 (101971105): mitogen-activated protein kinase 7 [K04464; EC 2.7.11.24]
- Braf (101971244): serine/threonine-protein kinase B-raf isoform X5 [K04365; EC 2.7.11.1]
- Ddit3 (101971356): DNA damage-inducible transcript 3 protein [K04452]
- Map2k1 (101971364): dual specificity mitogen-activated protein kinase kinase 1 isoform X1 [K04368; EC 2.7.12.2]
- Cacna1e (101971460): voltage-dependent R-type calcium channel subunit alpha-1E isoform X1 [K04852]
- Il1rap (101971481): interleukin 1 receptor accessory protein [K04723]
- Map2k7 (101971730): dual specificity mitogen-activated protein kinase kinase 7 isoform X2 [K04431; EC 2.7.12.2]
- Fgf17 (101971818): fibroblast growth factor 17 isoform X1 [K04358]
- Stk3 (101971940): serine/threonine-protein kinase 3 isoform X2 [K04412]
- Arrb2 (101971945): beta-arrestin-2 [K04439]
- Irak4 (101972002): interleukin-1 receptor-associated kinase 4 [K04733; EC 2.7.11.1]
- Akt3 (101972098): RAC-gamma serine/threonine-protein kinase isoform X1 [K04456; EC 2.7.11.1]
- Pla2g4e (101972153): cytosolic phospholipase A2 epsilon isoform X1 [K16342; EC 3.1.1.4]
- Crkl (101972410): crk-like protein isoform X1 [K04438]
- Pla2g4f (101972421): cytosolic phospholipase A2 zeta isoform X2 [K16342; EC 3.1.1.4]
- Irak1 (101972544): interleukin-1 receptor-associated kinase 1 isoform X1 [K04730; EC 2.7.11.1]
- Nfkb1 (101972573): nuclear factor NF-kappa-B p105 subunit isoform X2 [K02580]
- Kitlg (101972668): kit ligand isoform X1 [K05461]
- Fgfr3 (101972732): fibroblast growth factor receptor 3 isoform X8 [K05094; EC 2.7.10.1]
- Rras2 (101972956): ras-related protein R-Ras2 [K07830]
- Dusp6 (101973146): dual specificity protein phosphatase 6 [K21946; EC 3.1.3.16, 3.1.3.48]
- Egf (101973163): pro-epidermal growth factor [K04357]
- Myd88 (101973295): myeloid differentiation primary response protein MyD88 [K04729]
- Ppp3ca (101973345): serine/threonine-protein phosphatase 2B catalytic subunit alpha isoform isoform X1 [K04348; EC 3.1.3.16]
- Rps6ka3 (101973561): ribosomal protein S6 kinase alpha-3 isoform X1 [K04373; EC 2.7.11.1]
- Dusp10 (101973664): dual specificity protein phosphatase 10 [K20216; EC 3.1.3.16, 3.1.3.48]
- Met (101973838): hepatocyte growth factor receptor [K05099; EC 2.7.10.1]
- Pla2g4c (101973859): cytosolic phospholipase A2 gamma isoform X1 [K16342; EC 3.1.1.4]
- Rac2 (101973902): ras-related C3 botulinum toxin substrate 2 [K07860]
- Angpt2 (101973940): angiopoietin-2 [K05466]
- Map2k5 (101973953): dual specificity mitogen-activated protein kinase kinase 5 isoform X7 [K04463; EC 2.7.12.2]
- Mapk8ip3 (101974038): C-Jun-amino-terminal kinase-interacting protein 3 isoform X9 [K04436]
- Pak2 (101974157): serine/threonine-protein kinase PAK 2 [K04410; EC 2.7.11.1]
- Pdgfc (101974399): platelet-derived growth factor C isoform X1 [K05450]
- Flna (101974444): filamin-A isoform X1 [K04437]
- Nfkb2 (101974580): nuclear factor NF-kappa-B p100 subunit isoform X3 [K04469]
- Fgf5 (101974621): fibroblast growth factor 5 isoform X1 [K04358]
- Gadd45g (101974624): growth arrest and DNA damage-inducible protein GADD45 gamma [K04402]
- Taok2 (101974749): serine/threonine-protein kinase TAO2 isoform X1 [K04429; EC 2.7.11.1]
- Map2k2 (101974776): dual specificity mitogen-activated protein kinase kinase 2 [K04369; EC 2.7.12.2]
- Mapk8ip2 (101974789): C-Jun-amino-terminal kinase-interacting protein 2 isoform X1 [K04435]
- Casp3 (101975129): caspase-3 isoform X1 [K02187; EC 3.4.22.56]
- Gng12 (101975241): guanine nucleotide-binding protein G(I)/G(S)/G(O) subunit gamma-12 [K04347]
- Fgf7 (101975259): fibroblast growth factor 7 [K04358]
- Lamtor3 (101975406): ragulator complex protein LAMTOR3 [K04370]
- Fgf21 (101975438): fibroblast growth factor 21 [K22429]
- Ppp3cc (101975512): serine/threonine-protein phosphatase 2B catalytic subunit gamma isoform isoform X1 [K04348; EC 3.1.3.16]
- Gadd45a (101975521): growth arrest and DNA damage-inducible protein GADD45 alpha [K04402]
- Tek (101975529): angiopoietin-1 receptor isoform X1 [K05121; EC 2.7.10.1]
- Srf (101975654): LOW QUALITY PROTEIN: serum response factor [K04378]
- Stmn1 (101975730): stathmin isoform X2 [K04381]
- Cacna1f (101975826): voltage-dependent L-type calcium channel subunit alpha-1F isoform X1 [K04853]
- Nras (101975906): GTPase NRas [K07828]
- Map2k4 (101975990): dual specificity mitogen-activated protein kinase kinase 4 isoform X1 [K04430; EC 2.7.12.2]
- Raf1 (101976082): RAF proto-oncogene serine/threonine-protein kinase isoform X1 [K04366; EC 2.7.11.1]
- Angpt4 (101976129): angiopoietin-4 isoform X2 [K05467]
- Tradd (101976396): tumor necrosis factor receptor type 1-associated DEATH domain protein [K03171]
- Mapk10 (101976523): mitogen-activated protein kinase 10 isoform X1 [K04440; EC 2.7.11.24]
- Map3k5 (101976557): mitogen-activated protein kinase kinase kinase 5 [K04426; EC 2.7.11.25]
- Rasgrp3 (101976716): ras guanyl-releasing protein 3 isoform X1 [K12362]
- Cd14 (101976910): monocyte differentiation antigen CD14 [K04391]
- Dusp4 (101976921): dual specificity protein phosphatase 4 [K04459; EC 3.1.3.16, 3.1.3.48]
- Flt4 (101976957): vascular endothelial growth factor receptor 3 [K05097; EC 2.7.10.1]
- Hspa8 (101977008): heat shock cognate 71 kDa protein [K03283]
- Ecsit (101977035): evolutionarily conserved signaling intermediate in Toll pathway, mitochondrial isoform X1 [K04405]
- Fgf9 (101977052): fibroblast growth factor 9 [K04358]
- Vegfa (101977233): vascular endothelial growth factor A isoform X1 [K05448]
- Cacng2 (101977261): voltage-dependent calcium channel gamma-2 subunit [K04867]
- Ppp5c (101977403): serine/threonine-protein phosphatase 5 [K04460; EC 3.1.3.16]
- Ngf (101977479): beta-nerve growth factor [K02582]
- Hgf (101977507): hepatocyte growth factor isoform X1 [K05460]
- Cacna1g (101977530): voltage-dependent T-type calcium channel subunit alpha-1G isoform X2 [K04854]
- Efna3 (101977572): ephrin-A3 [K05462]
- Max (101977815): protein max isoform X4 [K04453]
- Ppp3r2 (101977831): calcineurin subunit B type 2 [K06268]
- Fgfr1 (101977965): fibroblast growth factor receptor 1 isoform X1 [K04362; EC 2.7.10.1]
- Daxx (101977970): death domain-associated protein 6 [K02308]
- Cacna2d2 (101978017): voltage-dependent calcium channel subunit alpha-2/delta-2 isoform X4 [K04859]
- Efna5 (101978392): ephrin-A5 [K05462]
- Ntf4 (101978429): neurotrophin-4 [K12457]
- Cacna2d1 (101978444): voltage-dependent calcium channel subunit alpha-2/delta-1 [K04858]
- Mapk9 (101978549): mitogen-activated protein kinase 9 isoform X2 [K04440; EC 2.7.11.24]
- Map3k13 (101978697): mitogen-activated protein kinase kinase kinase 13 isoform X1 [K04422; EC 2.7.11.25]
- 106144716: platelet derived growth factor C/D [K05450]
- Cacng8 (106145496): voltage-dependent calcium channel gamma-8 subunit [K04873]

## Compounds on the reference map, across all species
Calcium cation; Diacylglycerol; Lipopolysaccharide; 3',5'-Cyclic AMP; D-myo-Inositol 1,4,5-trisphosphate

## Diseases
- Short-rib thoracic dysplasia (H02157)

## Related pathways
- Phosphatidylinositol signaling system; Cell cycle; p53 signaling pathway; Apoptosis; Wnt signaling pathway; TNF signaling pathway
